EMBL GEMs Tranquillimonas alkanivorans DSM 19547: Tyrosine metabolism
Organism: Tranquillimonas alkanivorans DSM 19547
7 reactions and 4 genes.
The model file names no subsystems; reactions are grouped by the subsystem or pathway that their identifiers have in BiGG, VMH, KEGG or MetaCyc, so a group may be only a fragment of its pathway.

1. 4 Hydroxyphenylpyruvateoxygen oxidoreductase (34HPPOR), EC 1.13.11.27
   3-(4-Hydroxyphenyl)pyruvate + O2 => CO2 + Homogentisate  (cytosol)

2. Homogentisateoxygen 1 2 oxidoreductase  decyclizing (HGNTOR), EC 1.13.11.5
   O2 + Homogentisate => H+ + 4 Maleylacetoacetate  (cytosol)
   Genes: WP_093416952.1

3. Maleylacetoacetate isomerase (MACACI), EC 5.2.1.2
   4 Maleylacetoacetate => 4 Fumarylacetoacetate  (cytosol)
   Genes: WP_093423528.1

4. Fumarylacetoacetase (FUMAC), EC 3.7.1.2
   H2O + 4 Fumarylacetoacetate => Acetoacetate + Fumarate + H+  (cytosol)
   Genes: WP_093423525.1

5. 4 carboxy 2 hydroxymuconate 6 semialdehyde dehydrogenase (4C2HM6SADH), EC 1.2.1.60
   H2O + NAD+ + 2-Hydroxy-5-carboxymethylmuconate-Semialdehyde => 2 H+ + NADH + 5-Carboxymethyl-2-hydroxymuconate  (cytosol)

6. 5 carboxymethyl 2 hydroxymuconate delta isomerase (5CM2HMUDI), EC 5.3.3.10
   5-Carboxymethyl-2-hydroxymuconate => 5-Carboxy-2-oxohept-3-enedioate  (cytosol)

7. 2-hydroxyhepta-2,4-diene-1,7-dioate isomerase (HHDDI)
   2-Hydroxyhepta-2-4-dienedioate <=> 2-Oxohept-3-ene-1,7-dioate  (cytosol)
   Genes: WP_093421044.1

Genes: WP_093423525.1, WP_093416952.1, WP_093421044.1, WP_093423528.1